Membrane Lipid Metabolism in Bifidobacterium subtile LMG 11597
Subsystem of EMBL GEMs Bifidobacterium subtile LMG 11597, a genome-scale metabolic model of Bifidobacterium subtile LMG 11597. It holds 10 reactions and 2 genes.
The model file names no subsystems; reactions are grouped by the subsystem or pathway that their identifiers have in BiGG, VMH, KEGG or MetaCyc, so a group may be only a fragment of its pathway.

1. Acetyl-CoA C-acetyltransferase (ACACT1r), EC 2.3.1.9
   2 Acetyl-CoA <=> Acetoacetyl-CoA + CoA  (cytosol)
   Genes: WP_051245928.1

2. 3-hydroxyacyl-CoA dehydrogenase (acetoacetyl-CoA) (HACD1), EC 1.1.1.35
   Acetoacetyl-CoA + H+ + NADH <=> (S)-3-Hydroxybutanoyl-CoA + NAD+  (cytosol)
   Genes: WP_024463428.1

3. 3-hydroxyacyl-CoA dehydratase (3-hydroxybutanoyl-CoA) (ECOAH1), EC 4.2.1.55
   (S)-3-Hydroxybutanoyl-CoA <=> Crotonoyl-CoA + H2O  (cytosol)

4. 3-hydroxyacyl-CoA dehydrogenase (3-oxohexanoyl-CoA) (HACD2), EC 1.1.1.35
   3-Oxohexanoyl-CoA + H+ + NADH <=> (S)-3-Hydroxyhexanoyl-CoA + NAD+  (cytosol)
   Genes: WP_024463428.1

5. 3-hydroxyacyl-CoA dehydrogenase (3-oxooctanoyl-CoA) (HACD3), EC 1.1.1.35
   3-Oxooctanoyl-CoA + H+ + NADH <=> (S)-3-Hydroxyoctanoyl-CoA + NAD+  (cytosol)
   Genes: WP_024463428.1

6. 3-hydroxyacyl-CoA dehydrogenase (3-oxodecanoyl-CoA) (HACD4), EC 1.1.1.35
   3-Oxodecanoyl-CoA + H+ + NADH <=> (S)-3-Hydroxydecanoyl-CoA + NAD+  (cytosol)
   Genes: WP_024463428.1

7. 3-hydroxyacyl-CoA dehydrogenase (3-oxododecanoyl-CoA) (HACD5), EC 1.1.1.35
   3-Oxododecanoyl-CoA + H+ + NADH <=> (S)-3-Hydroxydodecanoyl-CoA + NAD+  (cytosol)
   Genes: WP_024463428.1

8. 3-hydroxyacyl-CoA dehydrogenase (3-oxotetradecanoyl-CoA) (HACD6), EC 1.1.1.35
   3-Oxotetradecanoyl-CoA + H+ + NADH <=> (S)-3-Hydroxytetradecanoyl-CoA + NAD+  (cytosol)
   Genes: WP_024463428.1

9. 3-hydroxyacyl-CoA dehydrogenase (3-oxohexadecanoyl-CoA) (HACD7), EC 1.1.1.35
   3-Oxohexadecanoyl-CoA + H+ + NADH <=> (S)-3-Hydroxyhexadecanoyl-CoA + NAD+  (cytosol)
   Genes: WP_024463428.1

10. 3-hydroxyacyl-CoA dehydrogenase (3-oxooctadecanoyl-CoA), peroxisomal (HACD8), EC 1.1.1.35
   3-Oxooctadecanoyl-CoA + H+ + NADH <=> (S)-3-Hydroxyoctadecanoyl-CoA + NAD+  (cytosol)
   Genes: WP_024463428.1